MapMan bin: Protein modification > phosphorylation > atypical protein kinase (RIO)
Species: Brachypodium distachyon
Database: MapMan bin assignment (PLAZA 5.0)
Identifier: 18.4.21
Parent bin: Protein modification > phosphorylation

Genes assigned to this bin (3):
- LOC100826358 (serine/threonine-protein kinase RIO1)
- LOC100831419 (serine/threonine-protein kinase rio2)
- LOC100837280 (serine/threonine-protein kinase RIO1)
